EMBL GEMs Idiomarina planktonica CGMCC 1 12458: Alternate Carbon Metabolism
Organism: Idiomarina planktonica CGMCC 1 12458
32 reactions and 32 genes.
The model file names no subsystems; reactions are grouped by the subsystem or pathway that their identifiers have in BiGG, VMH, KEGG or MetaCyc, so a group may be only a fragment of its pathway.

1. S-Propane-1,2-diol facilitated transport (12PPDt)
   (S)-Propane-1,2-diol [extracellular space] <-> (S)-Propane-1,2-diol [cytosol]

2. Lacaldehyde reductase (S-propane-1,2-diol forming) (LCARS), EC 1.1.1.77
   H+ + L-Lactaldehyde + NADH <-> (S)-Propane-1,2-diol + NAD+  (cytosol)
   Genes: WP_086435577.1

3. Arabinose-5-phosphate isomerase (A5PISO), EC 5.3.1.13
   D-Ribulose 5-phosphate <-> D-Arabinose 5-phosphate  (cytosol)
   Genes: WP_086433608.1

4. Acetate-CoA ligase (ADP-forming) (ACCOAL), EC 6.2.1.13
   ATP + CoA + Propionate (n-C3:0) -> ADP + Phosphate + Propanoyl-CoA  (cytosol)
   Genes: WP_086433795.1

5. 2-methylcitrate synthase (MCITS), EC 2.3.3.5
   H2O + Oxaloacetate + Propanoyl-CoA -> 2-Methylcitrate + CoA + H+  (cytosol)
   Genes: WP_086434372.1

6. 2-methylcitrate dehydratase (MCITD), EC 4.2.1.79
   2-Methylcitrate -> Cis-2-Methylaconitate + H2O  (cytosol)
   Genes: WP_086434373.1

7. 2-methylisocitrate dehydratase (MICITDr), EC 4.2.1.99
   Cis-2-Methylaconitate + H2O <-> Methylisocitrate  (cytosol)
   Genes: WP_086433672.1 or WP_086434554.1

8. Methylisocitrate lyase (MCITL2), EC 4.1.3.30
   Methylisocitrate <-> Pyruvate + Succinate  (cytosol)
   Genes: WP_086433833.1 or WP_086434371.1

9. 3-oxoacid CoA-transferase (Succinyl-CoA: 3-methylbutanoate) (OCOAT2r)
   Succinyl-CoA + 3-Methylbutanoic acid <-> Succinate + Isovaleryl-CoA  (cytosol)
   Genes: WP_086434850.1

10. 4-methyl-2-oxopentaoate dehydrogenase (ferredoxin) (VOR1b)
   4-Methyl-2-oxopentanoate + CoA + Ferredoxin (oxidized form 4:2) <-> CO2 + H+ + Isovaleryl-CoA + Ferredoxin (reduced form 4:2)  (cytosol)

11. N-acetylmuramate 6-phosphate hydrolase (ACM6PH), EC 4.2.1.126
   N-acetylmuramate 6-phosphate + H2O -> N-Acetyl-D-glucosamine 6-phosphate + D-Lactate  (cytosol)

12. Alcohol dehydrogenase (glycerol) (ALCD19), EC 1.1.1.72
   D-Glyceraldehyde + H+ + NADH <-> Glycerol + NAD+  (cytosol)
   Genes: WP_086434883.1

13. Allantoate amidohydrolase (ALLTAMH), EC 3.5.3.9
   Allantoate + 2 H+ + 2 H2O -> CO2 + 2 Ammonium + (-)-Ureidoglycolate  (cytosol)
   Genes: WP_086433225.1

14. L-fucose isomerase (ARABDI), EC 5.3.1.3
   D Arabinose <-> D-Ribulose  (cytosol)
   Genes: WP_086434848.1

15. 3,5-cyclic-nucleotide phosphodiesterase (CDGUNPD)
   H2O + Cyclic diguanosine monophosphate -> H+ + 5-Phosphoguanylyl(3->5)guanosine  (cytosol)
   Genes: WP_086433241.1 or WP_086433631.1 or WP_086434009.1 or WP_086435069.1 or WP_086435184.1 or WP_086435471.1 or WP_086435531.1

16. 2,4-dihydroxyhept-2-ene-1,7-dioic acid aldolase (DHEDAA), EC 4.1.2.52
   2,4-Dihydroxyhept-2-enedioate -> Pyruvate + Succinic semialdehyde  (cytosol)

17. Fatty acid oxidation (Butanoyl-CoA ) (FAO4)
   Butanoyl-CoA + FAD + H2O + NAD+ -> Acetoacetyl-CoA + FADH2 + H+ + NADH  (cytosol)
   Genes: WP_086433294.1 and WP_086434604.1

18. Glycerol-3-phosphate dehydrogenase (NADP) (G3PD2), EC 1.1.1.94
   Glycerol 3-phosphate + NADP+ <-> Dihydroxyacetone phosphate + H+ + NADPH  (cytosol)
   Genes: WP_086433478.1

19. Alkaline phosphatase (ALKP), EC 3.1.3.2
   Dihydroxyacetone phosphate + H2O -> Dihydroxyacetone + Phosphate  (cytosol)
   Genes: WP_086434928.1

20. Galactokinase (GALKr), EC 2.7.1.6
   ATP + D-Galactose <-> ADP + Alpha-D-Galactose 1-phosphate + H+  (cytosol)

21. UDPglucose--hexose-1-phosphate uridylyltransferase (UGLT), EC 2.7.7.12
   Alpha-D-Galactose 1-phosphate + UDPglucose <-> D-Glucose 1-phosphate + UDPgalactose  (cytosol)

22. Phosphoglucomutase (PGMT), EC 5.4.2.5
   D-Glucose 1-phosphate <-> D-Glucose 6-phosphate  (cytosol)
   Genes: WP_086434501.1

23. UDPglucose 4-epimerase (UDPG4E), EC 5.1.3.2
   UDPglucose <-> UDPgalactose  (cytosol)
   Genes: WP_086433778.1 or WP_086433855.1

24. 4-hydroxy-2-oxopentanoate aldolase (HOPNTAL), EC 4.1.3.39
   4-Hydroxy-2-oxopentanoate -> Acetaldehyde + Pyruvate  (cytosol)
   Genes: WP_086433845.1

25. Aldehyde dehydrogenase (acetaldehyde, NAD) (ALDD2x), EC 1.2.1.5
   Acetaldehyde + H2O + NAD+ -> Acetate + 2 H+ + NADH  (cytosol)
   Genes: WP_086435577.1

26. Acetyl-CoA:hexanoate-CoA transferase (HXCT), EC 2.8.3.8
   Acetyl-CoA + Hexanoate (n-C6:0) -> Acetate + Hexanoyl-CoA (n-C6:0CoA)  (cytosol)

27. Lactaldehyde dehydrogenase (LCADi), EC 1.2.1.22
   H2O + L-Lactaldehyde + NAD+ -> 2 H+ + L-Lactate + NADH  (cytosol)
   Genes: WP_086434883.1

28. Phosphoglycolate phosphatase (PGLYCP), EC 3.1.3.18
   2-Phosphoglycolate + H2O -> Glycolate + Phosphate  (cytosol)
   Genes: WP_086434343.1 or WP_086434355.1

29. Ribokinase (RBK), EC 2.7.1.15
   ATP + D-Ribose -> ADP + H+ + Alpha-D-Ribose 5-phosphate  (cytosol)
   Genes: WP_086433693.1

30. Tartronate semialdehyde reductase (TRSARr), EC 1.1.1.60
   2-Hydroxy-3-oxopropanoate + H+ + NADH <-> (R)-Glycerate + NAD+  (cytosol)
   Genes: WP_086434331.1

31. D-fructose 6-phosphate phosphatase (F6PP)
   D-Fructose 6-phosphate + H2O -> D-Fructose + Phosphate  (cytosol)

32. Hexokinase (D-fructose:ATP) (HEX7), EC 2.7.1.4
   ATP + D-Fructose -> ADP + D-Fructose 6-phosphate + H+  (cytosol)
   Genes: WP_086433693.1